One subsystem of 1931275.8 (emmamglass/ProbioticsAndWomensHealth), a genome-scale metabolic model of Neisseria dumasiana: 4 reactions and 5 genes.
The model file names no subsystems; reactions are grouped by the subsystem or pathway that their identifiers have in BiGG, VMH, KEGG or MetaCyc, so a group may be only a fragment of its pathway.
Gene identifiers with a prefix, such as std:SPPN_10495, appear to be sequence matches in KEGG and can belong to other species.

1. 2-phenyl-1,3-propanediol monocarbamate:NAD+ oxidoreductase, EC 1.1.1.1
   2-Phenyl-1,3-propanediol monocarbamate + NAD ⇌ 3-Carbamoyl-2-phenylpropionaldehyde + NADH + H+  (cytosol)
   Genes: std:SPPN_10495

2. 4-hydroxy-5-phenyltetrahydro-1,3-oxazin-2-one:NAD+ oxidoreductase, EC 1.1.1.1
   4-Hydroxy-5-phenyltetrahydro-1,3-oxazin-2-one + NAD → 5-Phenyl-1,3-oxazinane-2,4-dione + NADH + H+  (cytosol)
   Genes: std:SPPN_10495

3. alcophosphamide:NAD+ oxidoreductase, EC 1.1.1.1
   Aldophosphamide + NADH + H+ ⇌ Alcophosphamide + NAD  (cytosol)
   Genes: std:SPPN_10495

4. 4-Glutathionyl Cyclophosphamide Hydrolase, EC 2.5.1.18
   GSH + Aldophosphamide ⇌ 4-Glutathionyl cyclophosphamide + H2O  (cytosol)
   Genes: nzo:SAMEA4504057_1103 or tcx:Tcr_0347 or nzo:SAMEA4504057_0471 or calo:Cal7507_4477

Subsystem: Drug metabolism - cytochrome P450